Organism: Lolium perenne
Source: MapMan bin assignment (PLAZA 5.0)

Genes assigned to this bin (9):
V3.Lp_chr2_0G12424, V3.Lp_chr2_0G16716, V3.Lp_chr3_0G17636, V3.Lp_chr4_0G29178, V3.Lp_chr4_0G6926, V3.Lp_chr5_0G10292, V3.Lp_chr7_0.1G930, V3.Lp_chr7_0.1G932, V3.Lp_chr7_0.1G9370

MapMan bin: Enzyme classification > EC_2 transferases > EC_2.5 transferase transferring alkyl or aryl group, other than methyl group
Identifier: 50.2.5
Parent bin: Enzyme classification > EC_2 transferases
